Membrane Lipid Metabolism in Leisingera daeponensis DSM 23529
Subsystem of EMBL GEMs Leisingera daeponensis DSM 23529, a genome-scale metabolic model of Leisingera daeponensis DSM 23529. It holds 57 reactions and 30 genes.
The model file names no subsystems; reactions are grouped by the subsystem or pathway that their identifiers have in BiGG, VMH, KEGG or MetaCyc, so a group may be only a fragment of its pathway.

1. Acyl-CoA dehydrogenase (butanoyl-CoA), EC 1.3.99.3
   Butanoyl-CoA + Flavin adenine dinucleotide oxidized ⇌ Crotonoyl-CoA + Flavin adenine dinucleotide reduced  (cytosol)
   Genes: WP_027243983.1 or WP_027244183.1 or WP_027245173.1

2. 3-hydroxyacyl-CoA dehydratase (3-hydroxybutanoyl-CoA), EC 4.2.1.55
   (S)-3-Hydroxybutanoyl-CoA ⇌ Crotonoyl-CoA + H2O  (cytosol)
   Genes: WP_027243821.1 or WP_027244375.1 or WP_027244552.1 or WP_027245077.1

3. Acyl-CoA dehydrogenase (hexanoyl-CoA), EC 1.3.99.3
   Flavin adenine dinucleotide oxidized + Hexanoyl-CoA (n-C6:0CoA) ⇌ Flavin adenine dinucleotide reduced + Trans-Hex-2-enoyl-CoA  (cytosol)
   Genes: WP_027243983.1 or WP_027244183.1 or WP_027245173.1

4. 3-hydroxyacyl-CoA dehydratase (3-hydroxyhexanoyl-CoA), EC 4.2.1.74
   (S)-3-Hydroxyhexanoyl-CoA ⇌ H2O + Trans-Hex-2-enoyl-CoA  (cytosol)
   Genes: WP_027243821.1 or WP_027244375.1 or WP_027245077.1

5. Acyl-CoA dehydrogenase (octanoyl-CoA), EC 1.3.99.3
   Flavin adenine dinucleotide oxidized + Octanoyl-CoA (n-C8:0CoA) ⇌ Flavin adenine dinucleotide reduced + Trans-Oct-2-enoyl-CoA  (cytosol)
   Genes: WP_027244183.1 or WP_027245173.1

6. 3-hydroxyacyl-CoA dehydratase (3-hydroxyoctanoyl-CoA), EC 4.2.1.74
   (S)-3-Hydroxyoctanoyl-CoA ⇌ H2O + Trans-Oct-2-enoyl-CoA  (cytosol)
   Genes: WP_027243821.1 or WP_027244375.1 or WP_027245077.1

7. Acyl-CoA dehydrogenase (dodecanoyl-CoA), EC 1.3.99.3
   Dodecanoyl-CoA (n-C12:0CoA) + Flavin adenine dinucleotide oxidized → Trans-Dodec-2-enoyl-CoA + Flavin adenine dinucleotide reduced  (cytosol)
   Genes: WP_027244183.1 or WP_027245173.1

8. 3-hydroxyacyl-CoA dehydratase (3-hydroxydodecanoyl-CoA), EC 4.2.1.74
   (S)-3-Hydroxydodecanoyl-CoA ⇌ Trans-Dodec-2-enoyl-CoA + H2O  (cytosol)
   Genes: WP_027243821.1 or WP_027244375.1 or WP_027245077.1

9. Acyl-CoA dehydrogenase (tetradecanoyl-CoA), EC 1.3.99.3
   Flavin adenine dinucleotide oxidized + Tetradecanoyl-CoA (n-C14:0CoA) ⇌ Flavin adenine dinucleotide reduced + Trans-Tetradec-2-enoyl-CoA  (cytosol)
   Genes: WP_027244183.1 or WP_027245173.1

10. 3-cis-2-trans-enoyl-CoA isomerase, EC 5.3.3.8
   Tetradecenoyl-CoA (n-C14:1CoA) ⇌ Trans-Tetradec-2-enoyl-CoA  (cytosol)
   Genes: WP_027243821.1 or WP_027244375.1 or WP_051337353.1

11. 3-hydroxyacyl-CoA dehydratase (3-hydroxytetradecanoyl-CoA), EC 4.2.1.74
   (S)-3-Hydroxytetradecanoyl-CoA ⇌ H2O + Trans-Tetradec-2-enoyl-CoA  (cytosol)
   Genes: WP_027243821.1 or WP_027244375.1 or WP_027245077.1

12. Acyl-CoA dehydrogenase (octadecanoyl-CoA)
   Flavin adenine dinucleotide oxidized + Stearoyl-CoA (n-C18:0CoA) ⇌ Flavin adenine dinucleotide reduced + Trans-Octadec-2-enoyl-CoA  (cytosol)
   Genes: WP_027244183.1 or WP_027245173.1

13. 3-cis-2-trans-enoyl-CoA isomerase, EC 5.3.3.8
   Octadecenoyl-CoA (n-C18:1CoA) ⇌ Trans-Octadec-2-enoyl-CoA  (cytosol)
   Genes: WP_027243821.1 or WP_027244375.1 or WP_051337353.1

14. 3-hydroxyacyl-CoA dehydratase (3-hydroxyoctadecanoyl-CoA), EC 4.2.1.134
   (S)-3-Hydroxyoctadecanoyl-CoA ⇌ H2O + Trans-Octadec-2-enoyl-CoA  (cytosol)
   Genes: WP_027243821.1 or WP_027244375.1

15. 3-cis-2-trans-enoyl-CoA isomerase, EC 5.3.3.8
   Hexadecenoyl-CoA (n-C16:1CoA) ⇌ Trans-Hexadec-2-enoyl-CoA  (cytosol)
   Genes: WP_027243821.1 or WP_027244375.1 or WP_051337353.1

16. Acyl-CoA dehydrogenase (hexadecanoyl-CoA), EC 1.3.99.3
   Flavin adenine dinucleotide oxidized + Palmitoyl-CoA (n-C16:0CoA) ⇌ Flavin adenine dinucleotide reduced + Trans-Hexadec-2-enoyl-CoA  (cytosol)
   Genes: WP_027244183.1 or WP_027245173.1

17. 3-hydroxyacyl-CoA dehydratase (3-hydroxyhexadecanoyl-CoA), EC 4.2.1.74
   (S)-3-Hydroxyhexadecanoyl-CoA ⇌ H2O + Trans-Hexadec-2-enoyl-CoA  (cytosol)
   Genes: WP_027243821.1 or WP_027244375.1 or WP_027245077.1

18. Acetyl-CoA C-acetyltransferase, EC 2.3.1.9
   2 Acetyl-CoA ⇌ Acetoacetyl-CoA + Coenzyme A  (cytosol)
   Genes: WP_027244186.1 or WP_027244610.1 or WP_027246220.1

19. 3-hydroxyacyl-CoA dehydrogenase (acetoacetyl-CoA), EC 1.1.1.35
   Acetoacetyl-CoA + H+ + Nicotinamide adenine dinucleotide - reduced ⇌ (S)-3-Hydroxybutanoyl-CoA + Nicotinamide adenine dinucleotide  (cytosol)
   Genes: WP_027243445.1 or WP_027244918.1

20. 3-hydroxyacyl-CoA dehydrogenase (acetoacetyl-CoA), EC 1.1.1.35
   (S)-3-Hydroxybutanoyl-CoA + Nicotinamide adenine dinucleotide → Acetoacetyl-CoA + H+ + Nicotinamide adenine dinucleotide - reduced  (cytosol)
   Genes: WP_008555876.1 or WP_027244552.1 or WP_051337353.1

21. 3-ketoacyl-CoA thiolase, EC 2.3.1.9
   Acetoacetyl-CoA + Coenzyme A → 2 Acetyl-CoA  (cytosol)
   Genes: WP_008557023.1

22. Acetyl-CoA C-acyltransferase (butanoyl-CoA) (r), EC 2.3.1.9
   Acetyl-CoA + Butanoyl-CoA ⇌ 3-Oxohexanoyl-CoA + Coenzyme A  (cytosol)
   Genes: WP_027244186.1 or WP_027244610.1

23. 3-hydroxyacyl-CoA dehydrogenase (3-oxohexanoyl-CoA), EC 1.1.1.35
   3-Oxohexanoyl-CoA + H+ + Nicotinamide adenine dinucleotide - reduced ⇌ (S)-3-Hydroxyhexanoyl-CoA + Nicotinamide adenine dinucleotide  (cytosol)
   Genes: WP_027243445.1 or WP_027244918.1

24. 3-hydroxyacyl-CoA dehydrogenase (3-oxohexanoyl-CoA), EC 1.1.1.35
   (S)-3-Hydroxyhexanoyl-CoA + Nicotinamide adenine dinucleotide → 3-Oxohexanoyl-CoA + H+ + Nicotinamide adenine dinucleotide - reduced  (cytosol)
   Genes: WP_008555876.1 or WP_051337353.1

25. Acetyl-CoA C-acyltransferase (hexanoyl-CoA) (r), EC 2.3.1.9
   Acetyl-CoA + Hexanoyl-CoA (n-C6:0CoA) ⇌ 3-Oxooctanoyl-CoA + Coenzyme A  (cytosol)
   Genes: WP_027244186.1

26. 3-hydroxyacyl-CoA dehydrogenase (3-oxooctanoyl-CoA), EC 1.1.1.35
   3-Oxooctanoyl-CoA + H+ + Nicotinamide adenine dinucleotide - reduced ⇌ (S)-3-Hydroxyoctanoyl-CoA + Nicotinamide adenine dinucleotide  (cytosol)
   Genes: WP_027243445.1 or WP_027244918.1

27. 3-hydroxyacyl-CoA dehydrogenase (3-oxooctanoyl-CoA), EC 1.1.1.35
   (S)-3-Hydroxyoctanoyl-CoA + Nicotinamide adenine dinucleotide → 3-Oxooctanoyl-CoA + H+ + Nicotinamide adenine dinucleotide - reduced  (cytosol)
   Genes: WP_008555876.1 or WP_051337353.1

28. Acetyl-CoA C-acyltransferase (octanoyl-CoA) (r), EC 2.3.1.9
   Acetyl-CoA + Octanoyl-CoA (n-C8:0CoA) ⇌ 3-Oxodecanoyl-CoA + Coenzyme A  (cytosol)
   Genes: WP_027244186.1

29. 3-hydroxyacyl-CoA dehydrogenase (3-oxodecanoyl-CoA), EC 1.1.1.35
   3-Oxodecanoyl-CoA + H+ + Nicotinamide adenine dinucleotide - reduced ⇌ (S)-3-Hydroxydecanoyl-CoA + Nicotinamide adenine dinucleotide  (cytosol)
   Genes: WP_027243445.1 or WP_027244918.1

30. 3-hydroxyacyl-CoA dehydratase (3-hydroxydecanoyl-CoA), EC 4.2.1.74
   (S)-3-Hydroxydecanoyl-CoA ⇌ Trans-Dec-2-enoyl-CoA + H2O  (cytosol)
   Genes: WP_027243821.1 or WP_027244375.1 or WP_027245077.1

31. Acyl-CoA dehydrogenase (decanoyl-CoA), EC 1.3.99.3
   Decanoyl-CoA (n-C10:0CoA) + Flavin adenine dinucleotide oxidized ⇌ Trans-Dec-2-enoyl-CoA + Flavin adenine dinucleotide reduced  (cytosol)
   Genes: WP_027244183.1 or WP_027245173.1

32. 3-hydroxyacyl-CoA dehydrogenase (3-oxodecanoyl-CoA), EC 1.1.1.35
   (S)-3-Hydroxydecanoyl-CoA + Nicotinamide adenine dinucleotide → 3-Oxodecanoyl-CoA + H+ + Nicotinamide adenine dinucleotide - reduced  (cytosol)
   Genes: WP_008555876.1 or WP_051337353.1

33. Acetyl-CoA C-acyltransferase (dodecanoyl-CoA) (r), EC 2.3.1.9
   Acetyl-CoA + Dodecanoyl-CoA (n-C12:0CoA) ⇌ 3-Oxotetradecanoyl-CoA + Coenzyme A  (cytosol)
   Genes: WP_027244186.1

34. 3-hydroxyacyl-CoA dehydrogenase (3-oxotetradecanoyl-CoA), EC 1.1.1.35
   3-Oxotetradecanoyl-CoA + H+ + Nicotinamide adenine dinucleotide - reduced ⇌ (S)-3-Hydroxytetradecanoyl-CoA + Nicotinamide adenine dinucleotide  (cytosol)
   Genes: WP_027243445.1 or WP_027244918.1

35. 3-hydroxyacyl-CoA dehydrogenase (3-oxotetradecanoyl-CoA), EC 1.1.1.35
   (S)-3-Hydroxytetradecanoyl-CoA + Nicotinamide adenine dinucleotide → 3-Oxotetradecanoyl-CoA + H+ + Nicotinamide adenine dinucleotide - reduced  (cytosol)
   Genes: WP_008555876.1 or WP_051337353.1

36. Acetyl-CoA C-acyltransferase (tetradecanoyl-CoA) (r), EC 2.3.1.9
   Acetyl-CoA + Tetradecanoyl-CoA (n-C14:0CoA) ⇌ 3-Oxohexadecanoyl-CoA + Coenzyme A  (cytosol)
   Genes: WP_027244186.1

37. 3-hydroxyacyl-CoA dehydrogenase (3-oxohexadecanoyl-CoA), EC 1.1.1.35
   3-Oxohexadecanoyl-CoA + H+ + Nicotinamide adenine dinucleotide - reduced ⇌ (S)-3-Hydroxyhexadecanoyl-CoA + Nicotinamide adenine dinucleotide  (cytosol)
   Genes: WP_027243445.1 or WP_027244918.1

38. 3-hydroxyacyl-CoA dehydrogenase (3-oxohexadecanoyl-CoA), EC 1.1.1.35
   (S)-3-Hydroxyhexadecanoyl-CoA + Nicotinamide adenine dinucleotide → 3-Oxohexadecanoyl-CoA + H+ + Nicotinamide adenine dinucleotide - reduced  (cytosol)
   Genes: WP_008555876.1 or WP_051337353.1

39. Acetyl-CoA acyltransferase (hexadecanoyl-CoA), (r)
   3-Oxooctadecanoyl-CoA + Coenzyme A ⇌ Acetyl-CoA + Palmitoyl-CoA (n-C16:0CoA)  (cytosol)
   Genes: WP_027244186.1

40. Acetyl-CoA carboxylase, EC 6.4.1.2
   Acetyl-CoA + ATP + Bicarbonate → ADP + H+ + Malonyl-CoA + Phosphate  (cytosol)
   Genes: WP_008555244.1 and WP_008555478.1 and WP_008556630.1 and WP_027244150.1

41. Malonyl-CoA-ACP transacylase, EC 2.3.1.86
   Acyl carrier protein + Malonyl-CoA ⇌ Coenzyme A + Malonyl-[acyl-carrier protein]  (cytosol)
   Genes: WP_027244027.1 or WP_027245294.1

42. Fatty acid biosynthesis (n-C12:0)
   Acetoacetyl-ACP + 14 H+ + 4 Malonyl-[acyl-carrier protein] + 10 Nicotinamide adenine dinucleotide phosphate - reduced → 4 Acyl carrier protein + 4 CO2 + Dodecanoyl-ACP (n-C12:0ACP) + 5 H2O + 10 Nicotinamide adenine dinucleotide phosphate  (cytosol)
   Genes: (WP_008553268.1 and WP_008555001.1 and WP_008555022.1 and WP_008555409.1) or (WP_008553268.1 and WP_008555001.1 and WP_008555022.1 and WP_008556232.1) or (WP_008554159.1 and WP_008555001.1 and WP_008555022.1 and WP_008555409.1) or (WP_008554159.1 and WP_008555001.1 and WP_008555022.1 and WP_008556232.1)

43. Acetyl-CoA ACP transacylase, EC 2.3.1.86
   Acyl carrier protein + Acetyl-CoA ⇌ Acetyl-ACP + Coenzyme A  (cytosol)
   Genes: WP_008553268.1 or WP_008554159.1 or WP_027243720.1 or (WP_005982462.1 and WP_027243720.1)

44. Beta-ketoacyl-ACP synthase, EC 2.3.1.86
   Acetyl-ACP + H+ + Malonyl-[acyl-carrier protein] → Acyl carrier protein + Acetoacetyl-ACP + CO2  (cytosol)
   Genes: WP_008553268.1 or WP_008554159.1 or WP_027243720.1 or WP_027243896.1

45. Fatty acid biosynthesis (n-C14:0)
   Acetoacetyl-ACP + 17 H+ + 5 Malonyl-[acyl-carrier protein] + 12 Nicotinamide adenine dinucleotide phosphate - reduced → 5 Acyl carrier protein + 5 CO2 + 6 H2O + Myristoyl-ACP (n-C14:0ACP) + 12 Nicotinamide adenine dinucleotide phosphate  (cytosol)
   Genes: (WP_008553268.1 and WP_008555001.1 and WP_008555022.1 and WP_008555409.1) or (WP_008553268.1 and WP_008555001.1 and WP_008555022.1 and WP_008556232.1) or (WP_008554159.1 and WP_008555001.1 and WP_008555022.1 and WP_008555409.1) or (WP_008554159.1 and WP_008555001.1 and WP_008555022.1 and WP_008556232.1)

46. Fatty acid biosynthesis (n-C14:1)
   Acetoacetyl-ACP + 16 H+ + 5 Malonyl-[acyl-carrier protein] + 11 Nicotinamide adenine dinucleotide phosphate - reduced → 5 Acyl carrier protein + 5 CO2 + 6 H2O + 11 Nicotinamide adenine dinucleotide phosphate + Cis-tetradec-7-enoyl-[acyl-carrier protein] (n-C14:1)  (cytosol)
   Genes: WP_008554159.1 and WP_008555001.1 and WP_008555022.1 and WP_008555409.1 and WP_008556232.1

47. Fatty acid biosynthesis (n-C16:0)
   Acetoacetyl-ACP + 20 H+ + 6 Malonyl-[acyl-carrier protein] + 14 Nicotinamide adenine dinucleotide phosphate - reduced → 6 Acyl carrier protein + 6 CO2 + 7 H2O + 14 Nicotinamide adenine dinucleotide phosphate + Palmitoyl-ACP (n-C16:0ACP)  (cytosol)
   Genes: (WP_008553268.1 and WP_008555001.1 and WP_008555022.1 and WP_008555409.1) or (WP_008553268.1 and WP_008555001.1 and WP_008555022.1 and WP_008556232.1) or (WP_008554159.1 and WP_008555001.1 and WP_008555022.1 and WP_008555409.1) or (WP_008554159.1 and WP_008555001.1 and WP_008555022.1 and WP_008556232.1)

48. Fatty acid biosynthesis (n-C16:1)
   Acetoacetyl-ACP + 19 H+ + 6 Malonyl-[acyl-carrier protein] + 13 Nicotinamide adenine dinucleotide phosphate - reduced → 6 Acyl carrier protein + 6 CO2 + 7 H2O + Cis-hexadec-9-enoyl-[acyl-carrier protein] (n-C16:1) + 13 Nicotinamide adenine dinucleotide phosphate  (cytosol)
   Genes: WP_008554159.1 and WP_008555001.1 and WP_008555022.1 and WP_008555409.1 and WP_008556232.1

49. Fatty acid biosynthesis (n-C18:1)
   Acetoacetyl-ACP + 22 H+ + 7 Malonyl-[acyl-carrier protein] + 15 Nicotinamide adenine dinucleotide phosphate - reduced → 7 Acyl carrier protein + 7 CO2 + 8 H2O + 15 Nicotinamide adenine dinucleotide phosphate + Cis-octadec-11-enoyl-[acyl-carrier protein] (n-C18:1)  (cytosol)
   Genes: WP_008553268.1 and WP_008554159.1 and WP_008555001.1 and WP_008555022.1 and WP_008555409.1 and WP_008556232.1

50. 3-hydroxy-myristoyl-ACP synthesis
   Dodecanoyl-ACP (n-C12:0ACP) + 2 H+ + Malonyl-[acyl-carrier protein] + Nicotinamide adenine dinucleotide phosphate - reduced → (R)-3-Hydroxytetradecanoyl-[acyl-carrier protein] + Acyl carrier protein + CO2 + Nicotinamide adenine dinucleotide phosphate  (cytosol)
   Genes: (WP_008553268.1 and WP_008555001.1) or (WP_008554159.1 and WP_008555001.1)

51. Beta-ketoacyl-ACP synthase (2), EC 2.3.1.180
   Acetyl-CoA + H+ + Malonyl-[acyl-carrier protein] → Acetoacetyl-ACP + CO2 + Coenzyme A  (cytosol)
   Genes: WP_008553268.1 or WP_027243720.1

52. Malonyl-ACP decarboxylase, EC 4.1.1.87
   H+ + Malonyl-[acyl-carrier protein] → Acetyl-ACP + CO2  (cytosol)
   Genes: WP_008553268.1 or WP_008554159.1 or WP_027243720.1 or WP_027243896.1

53. Acetyl-CoA C-acyltransferase (decanoyl-CoA) (r), EC 2.3.1.9
   3-Oxododecanoyl-CoA + Coenzyme A → Acetyl-CoA + Decanoyl-CoA (n-C10:0CoA)  (cytosol)
   Genes: WP_027244186.1

54. 3-hydroxyacyl-CoA dehydrogenase (3-oxododecanoyl-CoA), EC 1.1.1.35
   3-Oxododecanoyl-CoA + H+ + Nicotinamide adenine dinucleotide - reduced ⇌ (S)-3-Hydroxydodecanoyl-CoA + Nicotinamide adenine dinucleotide  (cytosol)
   Genes: WP_027243445.1 or WP_027244918.1

55. 3-hydroxyacyl-CoA dehydrogenase (3-oxododecanoyl-CoA), EC 1.1.1.35
   (S)-3-Hydroxydodecanoyl-CoA + Nicotinamide adenine dinucleotide → 3-Oxododecanoyl-CoA + H+ + Nicotinamide adenine dinucleotide - reduced  (cytosol)
   Genes: WP_008555876.1 or WP_051337353.1

56. 3-hydroxyacyl-CoA dehydrogenase (3-oxooctadecanoyl-CoA), peroxisomal, EC 1.1.1.35
   3-Oxooctadecanoyl-CoA + H+ + Nicotinamide adenine dinucleotide - reduced ⇌ (S)-3-Hydroxyoctadecanoyl-CoA + Nicotinamide adenine dinucleotide  (cytosol)
   Genes: WP_027243445.1 or WP_027244918.1

57. 3-hydroxyacyl-CoA dehydrogenase (3-oxooctadecanoyl-CoA), EC 1.1.1.35
   (S)-3-Hydroxyoctadecanoyl-CoA + Nicotinamide adenine dinucleotide → 3-Oxooctadecanoyl-CoA + H+ + Nicotinamide adenine dinucleotide - reduced  (cytosol)
   Genes: WP_051337353.1

Genes: WP_027244186.1, WP_027244610.1, WP_027246220.1, WP_008555244.1, WP_008555478.1, WP_008556630.1, WP_027244150.1, WP_027243983.1, WP_027244183.1, WP_027245173.1, WP_008553268.1, WP_008554159.1, WP_027243720.1, WP_005982462.1, WP_008555001.1, WP_008555022.1, WP_008555409.1, WP_008556232.1, WP_027243821.1, WP_027244375.1, WP_051337353.1, WP_027244552.1, WP_027245077.1, WP_027243445.1, WP_027244918.1, WP_008555876.1, WP_027243896.1, WP_008557023.1, WP_027244027.1, WP_027245294.1